superpathway of glyoxylate cycle and fatty acid degradation

Organism: Zea mays B73
Source: MaizeGDB_E2P2_B73 E2P2 pathway table (computationally predicted pathway/genome database)

Identifier: PWY-561
Pathway class: Generation of Precursor Metabolites and Energy
Sub-pathways: glyoxylate cycle; fatty acid β-oxidation II (peroxisome)
Linked pathways: phosphoenolpyruvate -> gluconeogenesis I
Evidence in the reference record: computational

Summary (from the reference record of this pathway):
General Information: This superpathway links the conversion of fatty acids to carbohydrates. The conversion via glyoxylate cycle has been studied primarily in oil seed plants such as castor bean, peanut, sunflower, oilseed rape and the model plant Arabidopsis thaliana where lipids rather than carbohydrates are the major seed storage reserve. In this process fatty acids are converted to soluble carbohydrates, normally sucrose, which is subsequently translocated from lipid storage cells such as seed endosperm to growing seedlings. In some oilseed plants, such as Arabidopsis, which store lipids mainly in cotyledons of embryo instead of in endosperms, the conversion of lipids to sucrose for translocation is less significant. Some evidence suggests that stored lipids are involved in respiration by filling in the TCA cycle with intermediate products of the glyoxylate cycle [PMID 11173291]. At the onset of seed germination, lipids are broken down to fatty acids in the lipid bodies. The derived fatty acids then enter the glyoxysomes, which are specialized form of peroxisomes only present temporarily during seed germination. Within the glyoxysomes, fatty acids are broken down to Acetyl-CoA through fatty acid β-oxidation II (core pathway). Acetyl-CoA then enters the glyoxylate cycle. The net result of the glyoxylate cycle is the conversion of two molecules of acetyl-CoA to one succinate molecule. Succinate is believed to diffuse out of the glyoxysome and is converted to malate in the mitochondrion by sharing some same reactions of the TCA cycle. In the cytosol, malate is further converted to oxaloacetate and enters the gluconeogenesis pathway to produce glucose and ultimately sucrose.

Steps:
1. fumarate + H2O <=> (S)-malate (EC 4.2.1.2; FUMHYDR-RXN)
   enzyme: fumarate hydratase, encoded by Zm00001eb016240, Zm00001eb165980
   follows step 13
[fatty acid β-oxidation II (peroxisome)]
2. a 2,3,4-saturated fatty acid + coenzyme A + ATP => a 2,3,4-saturated fatty acyl CoA + diphosphate + AMP (EC 6.2.1; ACYLCOASYN-RXN)
   no enzyme is linked to this step in the database
3. a 2,3,4-saturated fatty acyl CoA + dioxygen => a (2E)-2-enoyl-CoA + hydrogen peroxide (EC 1.3.3.6; RXN-11026)
   enzyme: acyl-CoA oxidase, encoded by Zm00001eb016980, Zm00001eb083480, Zm00001eb123620, Zm00001eb148110, Zm00001eb167230, Zm00001eb200160, Zm00001eb259720, Zm00001eb282120, Zm00001eb334170, Zm00001eb376020, Zm00001eb379490
4. a (2E)-2-enoyl-CoA + H2O <=> a 2,3,4-saturated (3S)-3-hydroxyacyl-CoA (EC 4.2.1.17; ENOYL-COA-HYDRAT-RXN)
   enzyme: enoyl-CoA hydratase, encoded by Zm00001eb023080, Zm00001eb116090, Zm00001eb116970, Zm00001eb203470, Zm00001eb237380, Zm00001eb237390, Zm00001eb249240, Zm00001eb249250, Zm00001eb285730, Zm00001eb318240, Zm00001eb340720, Zm00001eb409740
5. a 2,3,4-saturated (3S)-3-hydroxyacyl-CoA + NAD+ <=> a 2,3,4-saturated 3-oxoacyl-CoA + NADH + H+ (EC 1.1.1.35; OHACYL-COA-DEHYDROG-RXN)
   enzyme: 3-hydroxyacyl-CoA dehydrogenase, encoded by Zm00001eb116970, Zm00001eb203470, Zm00001eb237380, Zm00001eb237390, Zm00001eb285730, Zm00001eb340720, Zm00001eb369580
6. a 2,3,4-saturated 3-oxoacyl-CoA + coenzyme A => a 2,3,4-saturated fatty acyl CoA + acetyl-CoA (EC 2.3.1.16; KETOACYLCOATHIOL-RXN)
   enzyme: acetyl-CoA C-acyltransferase, encoded by Zm00001eb037560, Zm00001eb059590, Zm00001eb086470, Zm00001eb222320, Zm00001eb231150, Zm00001eb258950
[glyoxylate cycle]
7. acetyl-CoA + H2O + oxaloacetate => citrate + coenzyme A + H+ (EC 2.3.3.3, 2.3.3.16, 2.3.3.1; CITSYN-RXN)
   enzyme: citrate (Re)-synthase, encoded by Zm00001eb206090, Zm00001eb206100, Zm00001eb236450, Zm00001eb239300
   follows step 12
8. citrate <=> cis-aconitate + H2O (EC 4.2.1.3; ACONITATEDEHYDR-RXN)
   no enzyme is linked to this step in the database
9. cis-aconitate + H2O <=> D-threo-isocitrate (EC 4.2.1.3; ACONITATEHYDR-RXN)
   no enzyme is linked to this step in the database
10. D-threo-isocitrate => glyoxylate + succinate (EC 4.1.3.1; ISOCIT-CLEAV-RXN)
   enzyme: isocitrate lyase, encoded by Zm00001eb323090
11. acetyl-CoA + H2O + glyoxylate => H+ + (S)-malate + coenzyme A (EC 2.3.3.9; MALSYN-RXN)
   enzyme: malate synthase, encoded by Zm00001eb079170
12. (S)-malate + NAD+ <=> oxaloacetate + NADH + H+ (EC 1.1.1.37; MALATE-DEH-RXN)
   enzyme: (S)-malate dehydrogenase (NAD(+), oxaloacetate-forming), encoded by Zm00001eb041400, Zm00001eb045790, Zm00001eb059070, Zm00001eb074700, Zm00001eb134330, Zm00001eb158270, Zm00001eb179730, Zm00001eb221790, Zm00001eb296550, Zm00001eb304640, Zm00001eb328310, Zm00001eb344340, Zm00001eb373750
13. an electron-transfer quinone + succinate [in] <=> an electron-transfer quinol + fumarate [in] (EC 1.3.5.1; RXN-14971; location: inner membrane (sensu Gram-negative Bacteria))
   enzyme: succinate dehydrogenase, encoded by Zm00001eb017710, Zm00001eb018220, Zm00001eb044740, Zm00001eb069360, Zm00001eb071910, Zm00001eb097190, Zm00001eb097260, Zm00001eb100150, Zm00001eb117970, Zm00001eb173490, Zm00001eb175570, Zm00001eb221180, Zm00001eb229330, Zm00001eb261270, Zm00001eb290870, Zm00001eb299550, Zm00001eb306180, Zm00001eb315360, Zm00001eb337870, Zm00001eb358070, Zm00001eb375150, Zm00001eb422230, Zm00001eb442300
   follows step 10
14. oxaloacetate + ATP <=> CO2 + phosphoenolpyruvate + ADP (EC 4.1.1.49; PEPCARBOXYKIN-RXN)
   enzyme: phosphoenolpyruvate carboxykinase (ATP), encoded by Zm00001eb011080, Zm00001eb201380, Zm00001eb258360, Zm00001eb333390, Zm00001eb333420, Zm00001eb341760, Zm00001eb398370, Zm00001eb429910
   follows step 12

Genes (82): Zm00001eb016240, Zm00001eb165980, Zm00001eb016980, Zm00001eb083480, Zm00001eb123620, Zm00001eb148110, Zm00001eb167230, Zm00001eb200160, Zm00001eb259720, Zm00001eb282120, Zm00001eb334170, Zm00001eb376020, Zm00001eb379490, Zm00001eb023080, Zm00001eb116090, Zm00001eb116970, Zm00001eb203470, Zm00001eb237380, Zm00001eb237390, Zm00001eb249240, Zm00001eb249250, Zm00001eb285730, Zm00001eb318240, Zm00001eb340720, Zm00001eb409740, Zm00001eb369580, Zm00001eb037560, Zm00001eb059590, Zm00001eb086470, Zm00001eb222320, Zm00001eb231150, Zm00001eb258950, Zm00001eb206090, Zm00001eb206100, Zm00001eb236450, Zm00001eb239300, Zm00001eb323090, Zm00001eb079170, Zm00001eb041400, Zm00001eb045790, Zm00001eb059070, Zm00001eb074700, Zm00001eb134330, Zm00001eb158270, Zm00001eb179730, Zm00001eb221790, Zm00001eb296550, Zm00001eb304640, Zm00001eb328310, Zm00001eb344340, Zm00001eb373750, Zm00001eb017710, Zm00001eb018220, Zm00001eb044740, Zm00001eb069360, Zm00001eb071910, Zm00001eb097190, Zm00001eb097260, Zm00001eb100150, Zm00001eb117970, sdh2-rps14, Zm00001eb175570, Zm00001eb221180, Zm00001eb229330, Zm00001eb261270, Zm00001eb290870, Zm00001eb299550, Zm00001eb306180, Zm00001eb315360, Zm00001eb337870, Zm00001eb358070, SDH2-1_5, Zm00001eb422230, Zm00001eb442300, Zm00001eb011080, Zm00001eb201380, Zm00001eb258360, Zm00001eb333390, Zm00001eb333420, Zm00001eb341760, Zm00001eb398370, Zm00001eb429910
